A KEGG organism pathway
Organism: Desulfoferula mesophila (Prokaryotes > Bacteria > Thermodesulfobacteriota > Desulfoferula)
Derived from the reference map by orthology, which does not show that the pathway is active here.

[Reaction sequence 1]
1. L-Aspartate => 4-Phospho-L-aspartate. ATP + L-Aspartate <=> ADP + 4-Phospho-L-aspartate (R00480, EC 2.7.2.4). Catalysed by aspartate kinase: FAK_01740.
2. 4-Phospho-L-aspartate => L-Aspartate 4-semialdehyde. L-Aspartate 4-semialdehyde + Orthophosphate + NADP+ <=> 4-Phospho-L-aspartate + NADPH + H+ (R02291, EC 1.2.1.11). Catalysed by aspartate-semialdehyde dehydrogenase: asd (FAK_33230).
3. L-Aspartate 4-semialdehyde => (2S,4S)-4-Hydroxy-2,3,4,5-tetrahydrodipicolinate. L-Aspartate 4-semialdehyde + Pyruvate <=> (2S,4S)-4-Hydroxy-2,3,4,5-tetrahydrodipicolinate + H2O (R10147, EC 4.3.3.7). Catalysed by 4-hydroxy-tetrahydrodipicolinate synthase: FAK_01420, FAK_11650, dapA (FAK_20190), FAK_22160, dapA (FAK_30510).
4. (2S,4S)-4-Hydroxy-2,3,4,5-tetrahydrodipicolinate => 2,3,4,5-Tetrahydrodipicolinate. 2,3,4,5-Tetrahydrodipicolinate + NAD+ + H2O <=> (2S,4S)-4-Hydroxy-2,3,4,5-tetrahydrodipicolinate + NADH + H+ (R04198, EC 1.17.1.8). Catalysed by 4-hydroxy-tetrahydrodipicolinate reductase: dapB (FAK_20200). Alternatively: 2,3,4,5-Tetrahydrodipicolinate + NADP+ + H2O <=> (2S,4S)-4-Hydroxy-2,3,4,5-tetrahydrodipicolinate + NADPH + H+ (R04199, EC 1.17.1.8). Catalysed by 4-hydroxy-tetrahydrodipicolinate reductase: dapB.
5. 2,3,4,5-Tetrahydrodipicolinate <=> LL-2,6-Diaminoheptanedioate. LL-2,6-Diaminoheptanedioate + 2-Oxoglutarate <=> 2,3,4,5-Tetrahydrodipicolinate + L-Glutamate + H2O (R07613, EC 2.6.1.83). Catalysed by LL-diaminopimelate aminotransferase: FAK_20220.
6. LL-2,6-Diaminoheptanedioate <=> meso-2,6-Diaminoheptanedioate (R02735, EC 5.1.1.7). Catalysed by diaminopimelate epimerase: dapF (FAK_20180).
7. meso-2,6-Diaminoheptanedioate => L-Lysine. meso-2,6-Diaminoheptanedioate <=> L-Lysine + CO2 (R00451, EC 4.1.1.20). Catalysed by diaminopimelate decarboxylase: lysA (FAK_20170).

[Reaction sequence 2 (genes listed for only part of it)]
1. L-Aspartate => 4-Phospho-L-aspartate. Reaction R00480 (FAK_01740), as in step 1 of reaction sequence 1.
2. 4-Phospho-L-aspartate => L-Aspartate 4-semialdehyde. Reaction R02291 (asd), as in step 2 of reaction sequence 1.
3. L-Aspartate 4-semialdehyde => (2S,4S)-4-Hydroxy-2,3,4,5-tetrahydrodipicolinate. Reaction R10147 (FAK_01420, FAK_11650, dapA, FAK_22160), as in step 3 of reaction sequence 1.
4. (2S,4S)-4-Hydroxy-2,3,4,5-tetrahydrodipicolinate => 2,3,4,5-Tetrahydrodipicolinate. Reaction R04198 (dapB), as in step 4 of reaction sequence 1. Alternatively: Reaction R04199 (dapB), as in step 4 of reaction sequence 1.
5. 2,3,4,5-Tetrahydrodipicolinate => N-Succinyl-2-L-amino-6-oxoheptanedioate. Reaction R04365. No gene is listed for this step.
6. N-Succinyl-2-L-amino-6-oxoheptanedioate <=> N-Succinyl-LL-2,6-diaminoheptanedioate. N-Succinyl-LL-2,6-diaminoheptanedioate + 2-Oxoglutarate <=> N-Succinyl-2-L-amino-6-oxoheptanedioate + L-Glutamate (R04475, EC 2.6.1.17). Catalysed by acetylornithine/N-succinyldiaminopimelate aminotransferase: argD (FAK_20120).
7. N-Succinyl-LL-2,6-diaminoheptanedioate => LL-2,6-Diaminoheptanedioate. N-Succinyl-LL-2,6-diaminoheptanedioate + H2O <=> Succinate + LL-2,6-Diaminoheptanedioate (R02734, EC 3.5.1.18). Catalysed by succinyl-diaminopimelate desuccinylase: FAK_04620, FAK_10140, FAK_37710, FAK_39630.
8. LL-2,6-Diaminoheptanedioate <=> meso-2,6-Diaminoheptanedioate. Reaction R02735 (dapF), as in step 6 of reaction sequence 1.
9. meso-2,6-Diaminoheptanedioate => L-Lysine. Reaction R00451 (lysA), as in step 7 of reaction sequence 1.

[Further reactions]
- meso-2,6-Diaminoheptanedioate => UDP-N-acetylmuramoyl-L-alanyl-gamma-D-glutamyl-meso-2,6-diaminopimelate. ATP + UDP-N-acetylmuramoyl-L-alanyl-D-glutamate + meso-2,6-Diaminoheptanedioate <=> ADP + Orthophosphate + UDP-N-acetylmuramoyl-L-alanyl-gamma-D-glutamyl-meso-2,6-diaminopimelate (R02788, EC 6.3.2.13). Catalysed by UDP-N-acetylmuramoyl-L-alanyl-D-glutamate--2,6-diaminopimelate ligase: murE (FAK_34280).
- UDP-N-acetylmuramoyl-L-alanyl-gamma-D-glutamyl-meso-2,6-diaminopimelate => UDP-N-acetylmuramoyl-L-alanyl-D-glutamyl-6-carboxy-L-lysyl-D-alanyl-D-alanine. ATP + UDP-N-acetylmuramoyl-L-alanyl-gamma-D-glutamyl-meso-2,6-diaminopimelate + D-Alanyl-D-alanine <=> ADP + Orthophosphate + UDP-N-acetylmuramoyl-L-alanyl-D-glutamyl-6-carboxy-L-lysyl-D-alanyl-D-alanine (R04617, EC 6.3.2.10). Catalysed by UDP-N-acetylmuramoyl-tripeptide--D-alanyl-D-alanine ligase: murF (FAK_34270).
- L-Homoserine <=> L-Aspartate 4-semialdehyde. L-Homoserine + NAD+ <=> L-Aspartate 4-semialdehyde + NADH + H+ (R01773, EC 1.1.1.3). Catalysed by homoserine dehydrogenase: hom (FAK_25970).
- L-Homoserine <=> L-Aspartate 4-semialdehyde. L-Homoserine + NADP+ <=> L-Aspartate 4-semialdehyde + NADPH + H+ (R01775, EC 1.1.1.3). Catalysed by homoserine dehydrogenase: hom.

[Compounds on the reference map, across all species]
Acetyl-CoA; 2-Oxoglutarate; L-Lysine; L-Aspartate; L-Homoserine; 2-Oxoadipate; L-Aspartate 4-semialdehyde; N6-(L-1,3-Dicarboxypropyl)-L-lysine; LL-2,6-Diaminoheptanedioate; meso-2,6-Diaminoheptanedioate; L-2-Aminoadipate; (R)-2-Hydroxybutane-1,2,4-tricarboxylate; 4-Phospho-L-aspartate; L-2-Amino-6-oxoheptanedioate; 2,3,4,5-Tetrahydrodipicolinate; (Z)-But-1-ene-1,2,4-tricarboxylate; L-2-Aminoadipate 6-semialdehyde; N6-Acetyl-LL-2,6-diaminoheptanedioate; N-Succinyl-LL-2,6-diaminoheptanedioate; N-Succinyl-2-L-amino-6-oxoheptanedioate; UDP-N-acetylmuramoyl-L-alanyl-gamma-D-glutamyl-meso-2,6-diaminopimelate; UDP-N-acetylmuramoyl-L-alanyl-D-glutamyl-6-carboxy-L-lysyl-D-alanyl-D-alanine; alpha-Aminoadipoyl-S-acyl enzyme; N-Acetyl-L-2-amino-6-oxopimelate; L-2-Aminoadipate adenylate; Homoisocitrate; L-Pyrrolysine; LysW-gamma-L-alpha-aminoadipate; LysW-gamma-L-alpha-aminoadipyl 6-phosphate; LysW-gamma-L-alpha-aminoadipate 6-semialdehyde; LysW-gamma-L-lysine; (2S,4S)-4-Hydroxy-2,3,4,5-tetrahydrodipicolinate; (2R,3R)-3-Methylornithine; (2R,3R)-3-Methylornithinyl-N6-lysine; (2R,3R)-3-Methylglutamyl-5-semialdehyde-N6-lysine

The pathway described above: Lysine biosynthesis - Desulfoferula mesophila
KEGG pathway dmp00300
Class: Metabolism > Amino acid metabolism

[Modules complete in this genome]
- Lysine biosynthesis, DAP aminotransferase pathway, aspartate => lysine (M00527)

[Related pathways]
- Glycolysis / Gluconeogenesis; Citrate cycle (TCA cycle); Alanine, aspartate and glutamate metabolism; Glycine, serine and threonine metabolism; Lysine degradation; Peptidoglycan biosynthesis; Pyruvate metabolism
